Organism: Chara braunii
Source: MapMan bin assignment (PLAZA 5.0)

Genes assigned to this bin (2):
- CBR_g31500
- CBR_g34808

MapMan bin: RNA biosynthesis > RNA polymerase II-dependent transcription > transcription initiation > TATA box-binding protein (TBP) regulation > NC2 regulator heterodimer > component alpha
Identifier: 15.3.3.6.1.1
Parent bin: RNA biosynthesis > RNA polymerase II-dependent transcription > transcription initiation > TATA box-binding protein (TBP) regulation > NC2 regulator heterodimer
